Organism: Seonamhaeicola algicola. Proteins placed by automatic annotation (unreviewed entries).

Sub-pathway: D-glyceraldehyde 3-phosphate and glycerone phosphate from D-glucose
Step 2 of 4: glucose-6-phosphate isomerase (EC 5.3.1.9). Genes: pgi (FUA26_05150, A0A5C7AZM1)
  alpha-D-glucose 6-phosphate = beta-D-fructose 6-phosphate [RHEA:11816]
Step 3 of 4: 6-phosphofructokinase (EC 2.7.1.11). Genes: pfkA (FUA26_00840, A0A5C7B966)
  beta-D-fructose 6-phosphate + ATP = beta-D-fructose 1,6-bisphosphate + ADP + H(+) [RHEA:16109]
Step 4 of 4: fructose-bisphosphate aldolase (EC 4.1.2.13). Genes: fbaA (FUA26_13335, A0A5C7AMZ4)
  beta-D-fructose 1,6-bisphosphate = D-glyceraldehyde 3-phosphate + dihydroxyacetone phosphate [RHEA:14729]

Sub-pathway: D-glyceraldehyde 3-phosphate from glycerone phosphate
Step 1 of 1: triose-phosphate isomerase (EC 5.3.1.1). Genes: tpiA (FUA26_11630, A0A5C7AP39)
  D-glyceraldehyde 3-phosphate = dihydroxyacetone phosphate [RHEA:18585]

Sub-pathway: pyruvate from D-glyceraldehyde 3-phosphate
Step 2 of 5: phosphoglycerate kinase (EC 2.7.2.3). Genes: pgk (FUA26_04085, A0A5C7AWT9)
  (2R)-3-phosphoglycerate + ATP = (2R)-3-phospho-glyceroyl phosphate + ADP [RHEA:14801]
Step 3 of 5: phosphoglycerate mutase (2,3-diphosphoglycerate-dependent) (EC 5.4.2.11); phosphoglycerate mutase (2,3-diphosphoglycerate-independent) (EC 5.4.2.12). Genes: gpmI (FUA26_13160, A0A5C7AFT4)
  (2R)-2-phosphoglycerate = (2R)-3-phosphoglycerate [RHEA:15901]
Step 4 of 5: phosphopyruvate hydratase (EC 4.2.1.11). Genes: eno (FUA26_10250, A0A5C7AMA4)
  (2R)-2-phosphoglycerate = phosphoenolpyruvate + H2O [RHEA:10164]
Step 5 of 5: pyruvate kinase (EC 2.7.1.40). Genes: pyk (FUA26_03460, A0A5C7B2U7)
  pyruvate + ATP = phosphoenolpyruvate + ADP + H(+) [RHEA:18157]

Pathway: glycolysis (carbohydrate degradation) in Seonamhaeicola algicola.
